Path2Models BMID000000141403: Inositol phosphate metabolism
Organism: Burkholderia ambifaria (strain MC40-6)
17 reactions and 28 genes.
The model assigns no subsystems; reactions are grouped by the KEGG pathway of their KEGG reaction, so a group may be only a fragment of its pathway. Arrows are two-way because the pipeline did not curate directions.

1. D-glyceraldehyde-3-phosphate aldose-ketose-isomerase, EC 5.3.1.1
   glycerone phosphate <=> D-glyceraldehyde 3-phosphate  (intracellular)
   Genes: BamMC406_2168 or MetaCyc_GH38_2234_MONOMER

2. 1D-myo-Inositol 4-phosphate phosphohydrolase, EC 3.1.3.25
   H2O + 1D-myo-inositol 4-phosphate(2-) <=> myo-inositol + phosphate  (intracellular)
   Genes: BamMC406_1990 or MetaCyc_GH38_2047_MONOMER

3. 1D-myo-Inositol 3-phosphate phosphohydrolase, EC 3.1.3.25
   H2O + 1D-myo-inositol 3-phosphate(2-) <=> myo-inositol + phosphate  (intracellular)
   Genes: BamMC406_1990 or MetaCyc_GH38_2047_MONOMER

4. myo-Inositol:NAD+ 2-oxidoreductase, EC 1.1.1.18
   H(+) + NADH(2-) + 2,4,6/3,5-pentahydroxycyclohexanone <=> myo-inositol + NAD(+)  (intracellular)
   Genes: BamMC406_1347

5. 1D-myo-Inositol 1-phosphate phosphohydrolase, EC 3.1.3.25
   H2O + 1D-myo-inositol 1-phosphate(2-) <=> myo-inositol + phosphate  (intracellular)
   Genes: BamMC406_1990

6. 3-Oxopropanoate:NAD+ oxidoreductase (decarboxylating, CoA-acetylating), EC 1.2.1.-, 1.2.1.18, 1.2.1.27
   CoA + 3-oxopropanoate + NAD(+) <=> NADH(2-) + CO(2) + acetyl-CoA(4-)  (intracellular)
   Genes: BamMC406_1351 or BamMC406_3949 or BamMC406_4204 or BamMC406_4812 or BamMC406_4902 or MetaCyc_GH38_4026_MONOMER or MetaCyc_GH38_4281_MONOMER or MetaCyc_GH38_4889_MONOMER or MetaCyc_GH38_4979_MONOMER or MetaCyc_GH38_1389_MONOMER

7. 3-Oxopropanoate:NADP+ oxidoreductase (decarboxylating, CoA-acetylating), EC 1.2.1.-, 1.2.1.18
   CO(2) + acetyl-CoA(4-) + NADPH <=> CoA + 3-oxopropanoate + NADP(+)  (intracellular)
   Genes: BamMC406_1351 or BamMC406_3949 or BamMC406_4204 or BamMC406_4812 or BamMC406_4902

8. 2-Deoxy-5-keto-D-gluconic acid 6-phosphate Dihydroxyacetone phosphate-lyase, EC 4.1.2.13, 4.1.2.29
   3-oxopropanoate + glycerone phosphate <=> 6-phosphonato-5-dehydro-2-deoxy-D-gluconate(3-)  (intracellular)

9. ATP:5-dehydro-2-deoxy-D-gluconate 6-phosphotransferase, EC 2.7.1.92
   H(+) + 6-phosphonato-5-dehydro-2-deoxy-D-gluconate(3-) + ADP <=> 5-dehydro-2-deoxy-D-gluconate + ATP  (intracellular)
   Genes: BamMC406_1342

10. 5-Deoxy-glucuranate isomerase, EC 5.3.1.-, 5.3.1.n1
   5-dehydro-2-deoxy-D-gluconate <=> 5-deoxy-D-glucuronate  (intracellular)
   Genes: BamMC406_1339

11. 3D-(3,5/4)-Trihydroxycyclohexane-1,2-dione acylhydrolase (decyclizing), EC 3.7.1.-, 3.7.1.n2
   H(+) + 3D-3,5/4-trihydroxycyclohexane-1,2-dione + H2O <=> H(+) + 5-deoxy-D-glucuronate  (intracellular)
   Genes: BamMC406_1341

12. D-chiro-inositol:NAD+ oxidoreductase, EC 1.1.1.18, 1.1.1.n6
   H(+) + NADH(2-) + 2D-2,3,5/4,6-pentahydroxycyclohexanone <=> 1D-chiro-inositol + NAD(+)  (intracellular)
   Genes: BamMC406_1347

13. 1-Phosphatidyl-D-myo-inositol inositolphosphohydrolase, EC 3.1.4.3, 4.6.1.13
   H2O + a 1-phosphatidyl-1D-myo-inositol <=> 1,2-diacyl-sn-glycerol + 1D-myo-inositol 1-phosphate(2-)  (intracellular)
   Genes: BamMC406_1048 or BamMC406_2866 or BamMC406_3083 or BamMC406_3544 or BamMC406_4229 or BamMC406_5405 or BamMC406_4678

14. 1-Phosphatidyl-1D-myo-inositol-4,5-bisphosphate inositoltrisphosphohydrolase, EC 3.1.4.11
   H2O + 1-phosphatidyl-1D-myo-inositol 3,4-bisphosphate <=> H(+) + 1D-myo-inositol 1,4,5-trisphosphate + 1,2-diacyl-sn-glycerol  (intracellular)

15. 2,4,6/3,5-Pentahydroxycyclohexanone hydro-lyase, EC 4.2.1.44
   H(+) + 3D-3,5/4-trihydroxycyclohexane-1,2-dione + H2O <=> 2,4,6/3,5-pentahydroxycyclohexanone  (intracellular)
   Genes: BamMC406_1340 or BamMC406_1348

16. myo-inositol-hexakisphosphate 4-phosphohydrolase, EC 3.1.3.26, 3.1.3.62
   H2O + 1D-myo-inositol hexakisphosphate <=> 1D-myo-inositol 1,2,3,5,6-pentakisphosphate(10-) + phosphate  (intracellular)
   Genes: MetaCyc_GH38_5496_MONOMER

17. 1D-myo-inositol-3-phosphate lyase (isomerizing), EC 5.5.1.4
   beta-D-glucose 6-phosphate(2-) <=> 1D-myo-inositol 3-phosphate(2-)  (intracellular)